Thiamine diphosphate biosynthesis in Acetivibrio straminisolvens JCM 21531

Class: Cofactor biosynthesis. Proteins placed by automatic annotation (unreviewed entries).

Sub-pathway: thiamine phosphate from 4-amino-2-methyl-5-diphosphomethylpyrimidine and 4-methyl-5-(2-phosphoethyl)-thiazole
Step 1 of 1: thiamine phosphate synthase (EC 2.5.1.3). Genes: thiE (JCM21531_218, W4V0Z0)
  2-[(2R,5Z)-2-carboxy-4-methylthiazol-5(2H)-ylidene]ethyl phosphate + 4-amino-2-methyl-5-(diphosphooxymethyl)pyrimidine + 2 H(+) = thiamine phosphate + CO2 + diphosphate [RHEA:47844]
  2-(2-carboxy-4-methylthiazol-5-yl)ethyl phosphate + 4-amino-2-methyl-5-(diphosphooxymethyl)pyrimidine + 2 H(+) = thiamine phosphate + CO2 + diphosphate [RHEA:47848]
  4-methyl-5-(2-phosphooxyethyl)-thiazole + 4-amino-2-methyl-5-(diphosphooxymethyl)pyrimidine + H(+) = thiamine phosphate + diphosphate [RHEA:22328]

Not placed at a step:
Member: tRNA uracil 4-sulfurtransferase (EC 2.8.1.4). Genes: thiI (JCM21531_1498, W4V5J5)
  [ThiI sulfur-carrier protein]-S-sulfanyl-L-cysteine + a uridine in tRNA + 2 reduced [2Fe-2S]-[ferredoxin] + ATP + H(+) = [ThiI sulfur-carrier protein]-L-cysteine + a 4-thiouridine in tRNA + 2 oxidized [2Fe-2S]-[ferredoxin] + AMP + diphosphate [RHEA:24176]
  [ThiS sulfur-carrier protein]-C-terminal Gly-Gly-AMP + S-sulfanyl-L-cysteinyl-[cysteine desulfurase] + AH2 = [ThiS sulfur-carrier protein]-C-terminal-Gly-aminoethanethioate + L-cysteinyl-[cysteine desulfurase] + A + AMP + 2 H(+) [RHEA:43340]
Member: thiazole synthase (EC 2.8.1.10). Genes: JCM21531_214 (W4V1A3), JCM21531_215 (W4V247)
  [ThiS sulfur-carrier protein]-C-terminal-Gly-aminoethanethioate + 2-iminoacetate + 1-deoxy-D-xylulose 5-phosphate = [ThiS sulfur-carrier protein]-C-terminal Gly-Gly + 2-[(2R,5Z)-2-carboxy-4-methylthiazol-5(2H)-ylidene]ethyl phosphate + 2 H2O + H(+) [RHEA:26297]
